# Protein homeostasis > ubiquitin-proteasome system > 26S proteasome > 20S core particle > alpha-type components

Organism: Pisum sativum
Source: MapMan bin assignment (PLAZA 5.0)

Protein homeostasis > ubiquitin-proteasome system > 26S proteasome > 20S core particle > alpha-type components > component alpha type-1 (2):
- Psat1g128160
- Psat4g153680

Protein homeostasis > ubiquitin-proteasome system > 26S proteasome > 20S core particle > alpha-type components > component alpha type-2 (1):
Psat1g013600

Protein homeostasis > ubiquitin-proteasome system > 26S proteasome > 20S core particle > alpha-type components > component alpha type-3 (3):
Psat0s1867g0160, Psat3g125840, Psat6g226400

Protein homeostasis > ubiquitin-proteasome system > 26S proteasome > 20S core particle > alpha-type components > component alpha type-4 (1):
- Psat4g101320

Protein homeostasis > ubiquitin-proteasome system > 26S proteasome > 20S core particle > alpha-type components > component alpha type-5 (1):
Psat6g231360

Protein homeostasis > ubiquitin-proteasome system > 26S proteasome > 20S core particle > alpha-type components > component alpha type-6 (1):
- Psat6g008360

Protein homeostasis > ubiquitin-proteasome system > 26S proteasome > 20S core particle > alpha-type components > component alpha type-7 (1):
Psat1g087640

Identifier: 19.2.5.1.1
Parent bin: Protein homeostasis > ubiquitin-proteasome system > 26S proteasome > 20S core particle
Child terms with annotated genes: Protein homeostasis > ubiquitin-proteasome system > 26S proteasome > 20S core particle > alpha-type components > component alpha type-1 (2); Protein homeostasis > ubiquitin-proteasome system > 26S proteasome > 20S core particle > alpha-type components > component alpha type-2 (1); Protein homeostasis > ubiquitin-proteasome system > 26S proteasome > 20S core particle > alpha-type components > component alpha type-3 (3); Protein homeostasis > ubiquitin-proteasome system > 26S proteasome > 20S core particle > alpha-type components > component alpha type-4 (1); Protein homeostasis > ubiquitin-proteasome system > 26S proteasome > 20S core particle > alpha-type components > component alpha type-5 (1); Protein homeostasis > ubiquitin-proteasome system > 26S proteasome > 20S core particle > alpha-type components > component alpha type-6 (1); Protein homeostasis > ubiquitin-proteasome system > 26S proteasome > 20S core particle > alpha-type components > component alpha type-7 (1)
